One subsystem of Gut microbiome atlas model msp_0606, a genome-scale metabolic model of unclassified Ruminococcus (metagenomic species pangenome msp_0606): 20 reactions.
The model file names no subsystems; reactions are grouped by the subsystem or pathway that their identifiers have in BiGG, VMH, KEGG or MetaCyc, so a group may be only a fragment of its pathway.

- Acetyl-CoA + L-Serine -> CoA + O-Acetyl-L-serine in the cytosol. serine O-acetyltransferase (EC 2.3.1.30), no gene assigned.
- H2S + O-Acetyl-L-serine -> Acetate + H+ + L-Cysteine in the cytosol. O3-Acetyl-L-serine acetate-lyase (adding hydrogen sulfide) (EC 2.5.1.47, 2.5.1.65, 4.2.99.8), no gene assigned.
- L-Cysteine + O-Acetyl-L-homoserine <-> Acetate + Cystathionine in the cytosol. O-Acetyl-L-homoserine succinate-lyase (adding cysteine) (EC 2.5.1.49, 4.2.99.9), no gene assigned.
- H2O + L-Cysteine -> NH3 + Pyruvate + H2S in the cytosol. L-Cysteine L-homocysteine-lyase (deaminating) (EC 4.1.99.1, 4.4.1.1, 4.4.1.8), no gene assigned.
- H2O + L-Cystine <-> NH3 + Pyruvate + Thiocysteine in the cytosol. L-Cystine Lysteine-lyase (deaminating) (EC 4.4.1.1, 4.4.1.8), no gene assigned.
- H2S + O-Acetyl-L-homoserine -> Acetate + H+ + Homocysteine in the cytosol. O-Acetyl-L-homoserine acetate-lyase (adding methanethiol) (EC 2.5.1.49, 4.2.99.8, 4.2.99.10), no gene assigned.
- Adenosine + Homocysteine -> H2O + S-Adenosyl-homocysteine in the cytosol. S-Adenosyl-L-homocysteine hydrolase (EC 3.3.1.1), no gene assigned.
- H2O + S-Adenosyl-homocysteine <-> Adenine + S-Ribosylhomocysteine in the cytosol. S-Adenosyl-L-homocysteine homocysteinylribohydrolase (EC 3.2.2.9), no gene assigned.
- 5-Methyltetrahydrofolate + Homocysteine -> L-Methionine + Tetrahydrofolate in the cytosol. 5-Methyltetrahydrofolate:L-homocysteine S-methyltransferase (EC 2.1.1.13, 2.1.1.14), no gene assigned.
- H2O + ATP + L-Methionine <-> Phosphate + PPi + S-Adenosyl-L-methionine in the cytosol. ATP:L-methione S-adenosyltransferase (EC 2.5.1.6), no gene assigned.
- S-Adenosyl-L-methionine + H+ -> CO2 + S-Adenosylmethioninamine in the cytosol. S-Adenosyl-L-methionine carboxy-lyase (EC 4.1.1.50), no gene assigned.
- Putrescine + S-Adenosylmethioninamine -> H+ + 5-Methylthioadenosine + Spermidine in the cytosol. S-Adenosylmethioninamine:putrescine 3-aminopropyltransferase (EC 2.5.1.16), no gene assigned.
- Spermidine + S-Adenosylmethioninamine -> H+ + 5-Methylthioadenosine + Spermine in the cytosol. S-Adenosylmethioninamine:putrescine 3-aminopropyltransferase (EC 2.5.1.16, 2.5.1.22), no gene assigned.
- H2O + L-Methionine <-> NH3 + 2-Oxobutyrate + MTTL in the cytosol. L-Methionine methanethiol-lyase (deaminating) (EC 4.4.1.11), no gene assigned.
- H2S + O-Succinyl-L-homoserine -> Succinate + H+ + Homocysteine in the cytosol. O-Succinyl-L-homoserine succinate-lyase (adding cysteine) (EC 2.5.1.48, 4.2.99.9, 2.5.1.-), no gene assigned.
- L-Serine <-> H2O + Dehydroalanine in the cytosol. L-Serine hydro-lyase (deaminating) (EC 4.3.1.17), no gene assigned.
- Acetyl-CoA + L-Homoserine -> CoA + O-Acetyl-L-homoserine in the cytosol. Acetyl-CoA:L-homoserine O-acetyltransferase (EC 2.3.1.31), no gene assigned.
- H2S2O3 + O-Acetyl-L-homoserine + trdrd -> Acetate + Sulfite + Homocysteine + trdox in the cytosol. O-Acetyl-L-homoserine acetate-lyase (adding methanethiol) (EC 2.5.1.49), no gene assigned.
- Succinyl-CoA + L-Homoserine -> CoA + O-Succinyl-L-homoserine in the cytosol. Succinyl-CoA:L-homoserine O-succinyltransferase (EC 2.3.1.46), no gene assigned.
- H2O + O-Succinyl-L-homoserine -> NH3 + Succinate + H+ + 2-Oxobutyrate in the cytosol. O-Succinyl-L-homoserine succinate-lyase (adding cysteine) (EC 2.5.1.48, 4.2.99.9), no gene assigned.

Subsystem: Cysteine and methionine metabolism